AGORA2 Herbaspirillum huttiense NFYY 53159: Biotin metabolism
Organism: Herbaspirillum huttiense NFYY 53159
5 reactions and 8 genes.
Reactions are grouped by the subsystem they have in other AGORA2 strains.

1. 8-amino-7-oxononanoate synthase (AOXSr), EC 2.3.1.47
   L-alanine + proton + Pimeloyl-CoA ⇌ 8-Amino-7-oxononanoate + Carbon dioxide + Coenzyme A  (cytoplasm)
   Genes: Herbaspirillum_huttiense_NFYY_53159__.RAST.CDS.2683

2. adenosylmethionine-8-amino-7-oxononanoate transaminase (AMAOTr), EC 2.6.1.62
   8-Amino-7-oxononanoate + S-Adenosyl-L-methionine ⇌ S-Adenosyl-4-methylthio-2-oxobutanoate + 7,8-Diaminononanoate  (cytoplasm)
   Genes: Herbaspirillum_huttiense_NFYY_53159__.RAST.CDS.2684 or Herbaspirillum_huttiense_NFYY_53159__.RAST.CDS.1123

3. dethiobiotin synthase (DBTS), EC 6.3.3.3
   ATP + Carbon dioxide + 7,8-Diaminononanoate → ADP + Dethiobiotin + 3 proton + hydrogenphosphate  (cytoplasm)
   Genes: Herbaspirillum_huttiense_NFYY_53159__.RAST.CDS.2685

4. Biotin synthase (BTS4), EC 2.8.1.6
   S-Adenosyl-L-methionine + Dethiobiotin + Sulfur → Biotin + 5-Deoxyadenosine + proton + L-methionine  (cytoplasm)
   Genes: Herbaspirillum_huttiense_NFYY_53159__.RAST.CDS.2681

5. biotin-carboxyl-carrier-protein:carbon-dioxide ligase (ADP-forming) (BTNCLi)
   Holocarboxylase (biotin covalent bound to Lys residue of apoC) + ATP + Bicarbonate → ADP + Carboxybiotin-carboxyl-carrier protein + proton + hydrogenphosphate  (cytoplasm)
   Genes: Herbaspirillum_huttiense_NFYY_53159__.RAST.CDS.458 and unknown gene and (Herbaspirillum_huttiense_NFYY_53159__.RAST.CDS.4400 or Herbaspirillum_huttiense_NFYY_53159__.RAST.CDS.457) and unknown gene